Lipid metabolism > glycerolipid biosynthesis > phosphatidate > plastidial phosphatidate biosynthesis > dihydroxyacetone phosphate reductase (SFD1)
Chlamydomonas reinhardtii, MapMan bin assignment (PLAZA 5.0)

Identifier: 5.2.1.1.1
Parent bin: Lipid metabolism > glycerolipid biosynthesis > phosphatidate > plastidial phosphatidate biosynthesis

Genes assigned to this bin (2):
- CHLRE_09g387763v5 (uncharacterized protein)
- CHLRE_12g511150v5 (uncharacterized protein)
